AGORA2 Enterococcus faecium ERR2221332: Cell wall biosynthesis
Organism: Enterococcus faecium ERR2221332
47 reactions and 24 genes.

1. CDP-glycerol polyglycerophosphate glycerophosphotransferase (CDPGLYCGPT)
   N-Acetyl-beta-D-mannosaminyl-1,4-N-acetyl-D- glucosaminyldiphosphoundecaprenol + 45 CDPglycerol ⇌ 45 CMP + 45 H+ + Prenol-45n teichoic acid  (cytosol)
   MetaNetX MNXR28650

2. D-alanine-polyphosphoribitol ligase (ALAPGPL)
   45 D-alanine + 45 ATP + Prenol-45n teichoic acid → 45 AMP + 45 H2O + 45 Diphosphate + Prenol-45n teichoic acid-alanine substituted  (cytosol)
   Genes: ERR2221332.contigs.RAST.CDS.2682 and ERR2221332.contigs.RAST.CDS.2683 and ERR2221332.contigs.RAST.CDS.2681 and (ERR2221332.contigs.RAST.CDS.2685 or ERR2221332.contigs.RAST.CDS.2684)
   MetaNetX MNXR28649

3. Teichoic acid D-alanine substituted export (TECAAE)
   Peptidoglycan polymer (n-1 subunits) + Prenol-45n teichoic acid-alanine substituted ⇌ glycerol teichoic acid (n=45), linked, D-ala substituted + Undecaprenyl phosphate  (cytosol)
   Genes: ERR2221332.contigs.RAST.CDS.2598 and ERR2221332.contigs.RAST.CDS.2597
   MetaNetX MNXR28654

4. UDP-N-acetylglucosamine:undecaprenylphosphate N-acetylglucosamine -1-phosphate transferase (ACGAMT), EC 2.7.8.33
   UDP-N-acetyl-alpha-D-glucosamine(2-) + Undecaprenyl phosphate → UMP + Undecaprenyl diphospho N-acetyl-glucosamine  (cytosol)
   Genes: ERR2221332.contigs.RAST.CDS.2608
   MetaNetX MNXR81467

5. Minor teichoic acid synthesis (n=30) (TECA4S)
   H2O + 30 UDP-N-acetyl-D-galactosamine(2-) + 30 UDPglucose ⇌ minor teichoic acid (acetylgalactosamine glucose phosphate, n=30) + 30 UDP + 30 UMP  (cytosol)
   MetaNetX MNXR84311

6. phospho-N-acetylmuramoyl-pentapeptide-transferase (gamma-glutamate) (PAPPT2), EC 2.7.8.13
   UDP-N-acetylmuramoyl-L-alanyl-gamma-D-glutamyl-L-lysyl-D-alanyl-D-alanine + Undecaprenyl phosphate → Undecaprenyl-diphospho-N-acetylmuramoyl-L-alanyl-gamma-D-glutamyl-L-lysyl-D-alanyl-D-alanine + UMP  (cytosol)
   Genes: ERR2221332.contigs.RAST.CDS.2642
   MetaNetX MNXR55822

7. UDP-N-acetylglucosamine-N-acetylmuramyl-(pentapeptide)pyrophosphoryl-undecaprenol N-acetylglucosamine transferase (UAGPT2), EC 2.4.1.227
   Undecaprenyl-diphospho-N-acetylmuramoyl-L-alanyl-gamma-D-glutamyl-L-lysyl-D-alanyl-D-alanine + UDP-N-acetyl-alpha-D-glucosamine(2-) → H+ + Undecaprenyl-diphospho-N-acetylmuramoyl-(N-acetylglucosamine)-L-alanyl-gamma-D-glutamyl-L-lysyl-D-alanyl-D-alanine + UDP  (cytosol)
   Genes: ERR2221332.contigs.RAST.CDS.2640
   MetaNetX MNXR55984

8. glutamine synthetase (uaaGgla) (GLNSP2), EC 6.3.1.2
   ATP + Ammonium + Undecaprenyl-diphospho-N-acetylmuramoyl-(N-acetylglucosamine)-L-alanyl-gamma-D-glutamyl-L-lysyl-D-alanyl-D-alanine → ADP + H+ + phosphate + Undecaprenyl-diphospho-N-acetylmuramoyl-(N-acetylglucosamine)-L-alanyl-D-isoglutaminyl-L-lysyl-D-alanyl-D-alanine  (cytosol)
   Genes: ERR2221332.contigs.RAST.CDS.1817
   MetaNetX MNXR83020

9. phospho-N-acetylmuramoyl-pentapeptide-transferase (meso-2,6-diaminopimelate) (PAPPT3), EC 2.7.8.13
   Undecaprenyl phosphate + UDP-N-acetylmuramoyl-L-alanyl-D-glutamyl-meso-2,6-diaminopimeloyl-D-alanyl-D-alanine → Undecaprenyl-diphospho-N-acetylmuramoyl-L-alanyl-D-glutamyl-meso-2,6-diaminopimeloyl-D-alanyl-D-alanine + UMP  (cytosol)
   Genes: ERR2221332.contigs.RAST.CDS.2642
   MetaNetX MNXR4101

10. UDP-N-acetylglucosamine-N-acetylmuramyl-(pentapeptide)pyrophosphoryl-undecaprenol N-acetylglucosamine transferase (UAGPT3), EC 2.4.1.227
   UDP-N-acetyl-alpha-D-glucosamine(2-) + Undecaprenyl-diphospho-N-acetylmuramoyl-L-alanyl-D-glutamyl-meso-2,6-diaminopimeloyl-D-alanyl-D-alanine → H+ + Undecaprenyl-diphospho-N-acetylmuramoyl-(N-acetylglucosamine)-L-ala-D-glu-meso-2,6-diaminopimeloyl-D-ala-D-ala + UDP  (cytosol)
   Genes: ERR2221332.contigs.RAST.CDS.2640
   MetaNetX MNXR55985

11. glutamine synthetase (uaagmda) (GLNSP3), EC 6.3.1.2
   ATP + Ammonium + Undecaprenyl-diphospho-N-acetylmuramoyl-(N-acetylglucosamine)-L-ala-D-glu-meso-2,6-diaminopimeloyl-D-ala-D-ala → ADP + H+ + phosphate + Undecaprenyl-diphospho-N-acetylmuramoyl-(N-acetylglucosamine)-L-alanyl-D-glutaminyl-meso-2,6-diaminopimeloyl-D-alanyl-D-alanine  (cytosol)
   Genes: ERR2221332.contigs.RAST.CDS.1817
   MetaNetX MNXR83021

12. Peptidoglycan subunit synthesis (PEPGLY)
   Peptidoglycan polymer (n-1 subunits) + H+ + Undecaprenyl-diphospho-N-acetylmuramoyl-(N-acetylglucosamine)-L-ala-D-glu-meso-2,6-diaminopimeloyl-D-ala-D-ala → Peptidoglycan polymer (n subunits) + CO2 + Undecaprenyl diphosphate  (cytosol)
   Genes: ERR2221332.contigs.RAST.CDS.2098 or ERR2221332.contigs.RAST.CDS.728 or ERR2221332.contigs.RAST.CDS.2159
   MetaNetX MNXR67415

13. undecaprenyl-diphosphatase (UDCPDP), EC 3.6.1.27
   H2O + Undecaprenyl diphosphate → H+ + phosphate + Undecaprenyl phosphate  (cytosol)
   Genes: ERR2221332.contigs.RAST.CDS.1058
   MetaNetX MNXR55989

14. Teichoic acid glucose substituted export (TECAGE)
   Peptidoglycan polymer (n-1 subunits) + Prenol-45n teichoic acid-glucose substituted ⇌ glycerol teichoic acid (n=45), linked, glucose substituted + Undecaprenyl phosphate  (cytosol)
   Genes: ERR2221332.contigs.RAST.CDS.2598 and ERR2221332.contigs.RAST.CDS.2597
   MetaNetX MNXR28653

15. Teichoic acid unsubstituted export (TECAUE)
   Peptidoglycan polymer (n-1 subunits) + Prenol-45n teichoic acid ⇌ glycerol teichoic acid (n=45), linked, unsubstituted + Undecaprenyl phosphate  (cytosol)
   Genes: ERR2221332.contigs.RAST.CDS.2597 and ERR2221332.contigs.RAST.CDS.2598
   MetaNetX MNXR28652

16. Polyglycerol-phosphate alpha-glucosyltransferase (PGPGT)
   Prenol-45n teichoic acid + 45 UDPglucose ⇌ 45 H+ + Prenol-45n teichoic acid-glucose substituted + 45 UDP  (cytosol)
   MetaNetX MNXR80491

17. glucosamine-1-phosphate N-acetyltransferase (G1PACT), EC 2.3.1.157
   Acetyl-CoA + D-Glucosamine 1-phosphate → N-Acetyl-D-glucosamine 1-phosphate + CoA + H+  (cytosol)
   Genes: ERR2221332.contigs.RAST.CDS.1859 and ERR2221332.contigs.RAST.CDS.1859
   MetaNetX MNXR2417

18. glutamine synthetase (uaaAgld) (GLNSP1), EC 6.3.1.2
   ATP + Ammonium + Undecaprenyl-diphospho-N-acetylmuramoyl-(N-acetylglucosamine)-L-alanyl-D-glutamyl-L-lysyl-D-alanyl-D-alanine → ADP + H+ + phosphate + Undecaprenyl-diphospho-N-acetylmuramoyl-(N-acetylglucosamine)-L-alanyl-D-glutaminyl-L-lysyl-D-alanyl-D-alanine  (cytosol)
   Genes: ERR2221332.contigs.RAST.CDS.1817
   MetaNetX MNXR83019

19. Hexadecanoyl(palmitoyl)-glycerol-3-phosphate O-acyltransferase (HDG3PACT)
   Glycerol 3-phosphate + fa6coa,Iso-C16:0 CoA Isohexadecanoyl-CoA ⇌ 1-hexadecanoyl-sn-glycerol 3-phosphate + CoA  (cytosol)
   Genes: ERR2221332.contigs.RAST.CDS.931 and ERR2221332.contigs.RAST.CDS.1408
   MetaNetX MNXR80496

20. phosphoglucosamine mutase (PGAMT), EC 5.4.2.10
   D-Glucosamine 1-phosphate ⇌ D-Glucosamine 6-phosphate  (cytosol)
   Genes: ERR2221332.contigs.RAST.CDS.799
   MetaNetX MNXR4183

21. Stearoyl-glycerol-3-phosphate O-acyltransferase (SGAT)
   Glycerol 3-phosphate + Stearoyl-CoA (n-C18:0CoA) → 1-octadecanoyl-sn-glycerol 3-phosphate + CoA  (cytosol)
   Genes: ERR2221332.contigs.RAST.CDS.1408 and ERR2221332.contigs.RAST.CDS.931
   MetaNetX MNXR92341

22. Tetradecanoyl-CoA(myristoyl)-glycerol-3-phosphate O-acyltransferase (TDG3PACT)
   Glycerol 3-phosphate + Tetradecanoyl-CoA (n-C14:0CoA) ⇌ 1-tetradecanoyl-sn-glycerol 3-phosphate + CoA  (cytosol)
   Genes: ERR2221332.contigs.RAST.CDS.1408 and ERR2221332.contigs.RAST.CDS.931
   MetaNetX MNXR28660

23. DTDP-4-Dehydrorhamnose 3, 5-Epimerase (TDPDRE), EC 5.1.3.13
   dTDP-4-dehydro-6-deoxy-alpha-D-glucose(2-) → dTDP-4-dehydro-6-deoxy-L-mannose(2-)  (cytosol)
   Genes: ERR2221332.contigs.RAST.CDS.2603
   MetaNetX MNXR74752

24. Myristoyl-lipoteichoic acid synthesis n=24 unlinked D-alanine substituted (TECA3S140)
   24 D-alanine + 24 ATP + Myristoyllipoteichoic acid (n=24), linked, unsubstituted → 24 AMP + 24 H2O + Myristoyllipoteichoic acid (n=24), linked, D-alanine substituted + 24 Diphosphate  (cytosol)
   Genes: ERR2221332.contigs.RAST.CDS.2681
   MetaNetX MNXR94336

25. Palmitoyl-lipoteichoic acid synthesis n=24 unlinked D-alanine substituted (TECA3S160)
   24 D-alanine + 24 ATP + Palmitoyllipoteichoic acid (n=24), linked, unsubstituted → 24 AMP + 24 H2O + Palmitoyllipoteichoic acid (n=24), linked, D-alanine substituted + 24 Diphosphate  (cytosol)
   Genes: ERR2221332.contigs.RAST.CDS.2681
   MetaNetX MNXR28773

26. Stearoyl-lipoteichoic acid synthesis n=24 unlinked D-alanine substituted (TECA3S180)
   24 D-alanine + 24 ATP + Stearoyllipoteichoic acid (n=24), linked, unsubstituted → 24 AMP + 24 H2O + 24 Diphosphate + Stearoyllipoteichoic acid (n=24), linked, D-alanine substituted  (cytosol)
   Genes: ERR2221332.contigs.RAST.CDS.2681
   MetaNetX MNXR28775

27. Anteisopentadecanoyl-lipoteichoic acid synthesis n=24 unlinked D-alanine substituted (TECA3SAI15)
   Anteisopentadecanoyllipoteichoic acid (n=24), linked, unsubstituted + 24 D-alanine + 24 ATP → Anteisopentadecanoyllipoteichoic acid (n=24), linked, D-alanine substituted + 24 AMP + 24 H2O + 24 Diphosphate  (cytosol)
   Genes: ERR2221332.contigs.RAST.CDS.2681
   MetaNetX MNXR80543

28. Anteisoheptadecanoyl-lipoteichoic acid synthesis n=24 unlinked D-alanine substituted (TECA3SAI17)
   Anteisoheptadecanoyllipoteichoic acid (n=24), linked, unsubstituted + 24 D-alanine + 24 ATP → Anteisoheptadecanoyllipoteichoic acid (n=24), linked, D-alanine substituted + 24 AMP + 24 H2O + 24 Diphosphate  (cytosol)
   Genes: ERR2221332.contigs.RAST.CDS.2681
   MetaNetX MNXR28777

29. Isotetradecanoyl-lipoteichoic acid synthesis n=24 unlinked D-alanine substituted (TECA3SI14)
   24 D-alanine + 24 ATP + Isotetradecanoyllipoteichoic acid (n=24), linked, unsubstituted → 24 AMP + 24 H2O + Isotetradecanoyllipoteichoic acid (n=24), linked, D-alanine substituted + 24 Diphosphate  (cytosol)
   Genes: ERR2221332.contigs.RAST.CDS.2681
   MetaNetX MNXR28778

30. Isopentadecanoyl-lipoteichoic acid synthesis n=24 unlinked D-alanine substituted (TECA3SI15)
   24 D-alanine + 24 ATP + Isopentadecanoyllipoteichoic acid (n=24), linked, unsubstituted → 24 AMP + 24 H2O + Isopentadecanoyllipoteichoic acid (n=24), linked, D-alanine substituted + 24 Diphosphate  (cytosol)
   Genes: ERR2221332.contigs.RAST.CDS.2681
   MetaNetX MNXR28779

31. Isohexadecanoyl-lipoteichoic acid synthesis n=24 unlinked D-alanine substituted (TECA3SI16)
   24 D-alanine + 24 ATP + Isohexadecanoyllipoteichoic acid (n=24), linked, unsubstituted → 24 AMP + 24 H2O + Isohexadecanoyllipoteichoic acid (n=24), linked, D-alanine substituted + 24 Diphosphate  (cytosol)
   Genes: ERR2221332.contigs.RAST.CDS.2681
   MetaNetX MNXR28781

32. Isoheptadecanoyl-lipoteichoic acid synthesis n=24 unlinked D-alanine substituted (TECA3SI17)
   24 D-alanine + 24 ATP + Isoheptadecanoyllipoteichoic acid (n=24), linked, unsubstituted → 24 AMP + 24 H2O + Isoheptadecanoyllipoteichoic acid (n=24), linked, D-alanine substituted + 24 Diphosphate  (cytosol)
   Genes: ERR2221332.contigs.RAST.CDS.2681
   MetaNetX MNXR28776

33. myristoyl-lipoteichoic acid synthesis (n=24), linked, N-acetylglucosamine substituted (TECA5S140), EC 2.7.8.-
   Myristoyllipoteichoic acid (n=24), linked, unsubstituted + 24 UDP-N-acetyl-alpha-D-glucosamine(2-) ⇌ 24 H+ + Myristoyllipoteichoic acid (n=24), linked, N-acetyl-D-glucosamine + 24 UDP  (cytosol)
   Genes: ERR2221332.contigs.RAST.CDS.2608
   MetaNetX MNXR67455

34. palmitoyl-lipoteichoic acid synthesis (n=24), linked, N-acetylglucosamine substituted (TECA5S160), EC 2.7.8.-
   Palmitoyllipoteichoic acid (n=24), linked, unsubstituted + 24 UDP-N-acetyl-alpha-D-glucosamine(2-) ⇌ 24 H+ + Palmitoyllipoteichoic acid (n=24), linked, N-acetyl-D-glucosamine + 24 UDP  (cytosol)
   Genes: ERR2221332.contigs.RAST.CDS.2608
   MetaNetX MNXR67454

35. stearoyl-lipoteichoic acid synthesis (n=24), linked, N-acetylglucosamine substituted (TECA5S180), EC 2.7.8.-
   Stearoyllipoteichoic acid (n=24), linked, unsubstituted + 24 UDP-N-acetyl-alpha-D-glucosamine(2-) ⇌ 24 H+ + Stearoyllipoteichoic acid (n=24), linked, N-acetyl-D-glucosamine + 24 UDP  (cytosol)
   Genes: ERR2221332.contigs.RAST.CDS.2608
   MetaNetX MNXR67456

36. anteisopentadecanoyl-lipoteichoic acid synthesis (n=24), linked, N-acetylglucosamine substituted (TECA5SAI15), EC 2.7.8.-
   Anteisopentadecanoyllipoteichoic acid (n=24), linked, unsubstituted + 24 UDP-N-acetyl-alpha-D-glucosamine(2-) ⇌ Anteisopentadecanoyllipoteichoic acid (n=24), linked, N-acetyl-D-glucosamine + 24 H+ + 24 UDP  (cytosol)
   Genes: ERR2221332.contigs.RAST.CDS.2608
   MetaNetX MNXR67461

37. anteisoheptadecanoyl-lipoteichoic acid synthesis (n=24), linked, N-acetylglucosamine substituted (TECA5SAI17), EC 2.7.8.-
   Anteisoheptadecanoyllipoteichoic acid (n=24), linked, unsubstituted + 24 UDP-N-acetyl-alpha-D-glucosamine(2-) ⇌ Anteisoheptadecanoyllipoteichoic acid (n=24), linked, N-acetyl-D-glucosamine + 24 H+ + 24 UDP  (cytosol)
   Genes: ERR2221332.contigs.RAST.CDS.2608
   MetaNetX MNXR67458

38. isotetradecanoyl-lipoteichoic acid synthesis (n=24), linked, N-acetylglucosamine substituted (TECA5SI14), EC 2.7.8.-
   Isotetradecanoyllipoteichoic acid (n=24), linked, unsubstituted + 24 UDP-N-acetyl-alpha-D-glucosamine(2-) ⇌ 24 H+ + Isotetradecanoyllipoteichoic acid (n=24), linked, N-acetyl-D-glucosamine + 24 UDP  (cytosol)
   Genes: ERR2221332.contigs.RAST.CDS.2608
   MetaNetX MNXR67459

39. isopentadecanoyl-lipoteichoic acid synthesis (n=24), linked, N-acetylglucosamine substituted (TECA5SI15), EC 2.7.8.-
   Isopentadecanoyllipoteichoic acid (n=24), linked, unsubstituted + 24 UDP-N-acetyl-alpha-D-glucosamine(2-) ⇌ 24 H+ + Isopentadecanoyllipoteichoic acid (n=24), linked, N-acetyl-D-glucosamine + 24 UDP  (cytosol)
   Genes: ERR2221332.contigs.RAST.CDS.2608
   MetaNetX MNXR67460

40. isohexadecanoyl-lipoteichoic acid synthesis (n=24), linked, N-acetylglucosamine substituted (TECA5SI16), EC 2.7.8.-
   Isohexadecanoyllipoteichoic acid (n=24), linked, unsubstituted + 24 UDP-N-acetyl-alpha-D-glucosamine(2-) ⇌ 24 H+ + Isohexadecanoyllipoteichoic acid (n=24), linked, N-acetyl-D-glucosamine + 24 UDP  (cytosol)
   Genes: ERR2221332.contigs.RAST.CDS.2608
   MetaNetX MNXR67462

41. isoheptadecanoyl-lipoteichoic acid synthesis (n=24), linked, N-acetylglucosamine substituted (TECA5SI17), EC 2.7.8.-
   Isoheptadecanoyllipoteichoic acid (n=24), linked, unsubstituted + 24 UDP-N-acetyl-alpha-D-glucosamine(2-) ⇌ 24 H+ + Isoheptadecanoyllipoteichoic acid (n=24), linked, N-acetyl-D-glucosamine + 24 UDP  (cytosol)
   Genes: ERR2221332.contigs.RAST.CDS.2608
   MetaNetX MNXR67457

42. UDP-N-acetylenolpyruvoylglucosamine reductase (UAPGR), EC 1.1.1.158
   H+ + NADPH + UDP-N-acetyl-3-O-(1-carboxyvinyl)-D-glucosamine → NADP+ + UDP-N-acetylmuramate  (cytosol)
   Genes: ERR2221332.contigs.RAST.CDS.1028
   MetaNetX MNXR55988

43. UDP-N-acetylmuramoyl-L-alanine synthetase (UAMAS), EC 6.3.2.8
   L-alanine + ATP + UDP-N-acetylmuramate → ADP + H+ + phosphate + UDP-N-acetylmuramoyl-L-alanine  (cytosol)
   Genes: ERR2221332.contigs.RAST.CDS.865
   MetaNetX MNXR55986

44. UDP-N-acetylmuramoyl-L-alanyl-D-glutamate synthetase (UAMAGS), EC 6.3.2.9
   ATP + D-Glutamate + UDP-N-acetylmuramoyl-L-alanine → ADP + H+ + phosphate + UDP-N-acetylmuramoyl-L-alanyl-D-glutamate  (cytosol)
   Genes: ERR2221332.contigs.RAST.CDS.2641
   MetaNetX MNXR5205

45. UDP-N-acetylmuramoyl-L-alanyl-D-glutamyl-meso-2,6-diaminopimelate synthetase (UAAGDS), EC 6.3.2.13
   meso-2,6-Diaminoheptanedioate + ATP + UDP-N-acetylmuramoyl-L-alanyl-D-glutamate → ADP + H+ + phosphate + UDP-N-acetylmuramoyl-L-alanyl-D-gamma-glutamyl-meso-2,6-diaminopimelate  (cytosol)
   MetaNetX MNXR5186

46. UDP-N-acetylmuramoyl-L-alanyl-D-glutamyl-meso-2,6-diaminopimeloyl-D-alanyl-D-alanine synthetase (UGMDDS), EC 6.3.2.15
   D-Alanyl-D-alanine + ATP + UDP-N-acetylmuramoyl-L-alanyl-D-gamma-glutamyl-meso-2,6-diaminopimelate → ADP + H+ + phosphate + UDP-N-acetylmuramoyl-L-alanyl-D-glutamyl-meso-2,6-diaminopimeloyl-D-alanyl-D-alanine  (cytosol)
   MetaNetX MNXR5251

47. Undecaprenyl diphosphate synthase (UDCPDPS), EC 2.5.1.31
   Farnesyl diphosphate + 8 Isopentenyl diphosphate → 8 Diphosphate + Undecaprenyl diphosphate  (cytosol)
   Genes: ERR2221332.contigs.RAST.CDS.643
   MetaNetX MNXR55990

Genes: ERR2221332.contigs.RAST.CDS.2608, ERR2221332.contigs.RAST.CDS.2682, ERR2221332.contigs.RAST.CDS.2683, ERR2221332.contigs.RAST.CDS.2681, ERR2221332.contigs.RAST.CDS.2685, ERR2221332.contigs.RAST.CDS.2684, ERR2221332.contigs.RAST.CDS.1859, ERR2221332.contigs.RAST.CDS.1817, ERR2221332.contigs.RAST.CDS.931, ERR2221332.contigs.RAST.CDS.1408, ERR2221332.contigs.RAST.CDS.2642, ERR2221332.contigs.RAST.CDS.2098, ERR2221332.contigs.RAST.CDS.728, ERR2221332.contigs.RAST.CDS.2159, ERR2221332.contigs.RAST.CDS.799, ERR2221332.contigs.RAST.CDS.2603, ERR2221332.contigs.RAST.CDS.2598, ERR2221332.contigs.RAST.CDS.2597, ERR2221332.contigs.RAST.CDS.2640, ERR2221332.contigs.RAST.CDS.2641, ERR2221332.contigs.RAST.CDS.865, ERR2221332.contigs.RAST.CDS.1028, ERR2221332.contigs.RAST.CDS.1058, ERR2221332.contigs.RAST.CDS.643